Organism: Oryza sativa ssp. indica
Source: MapMan bin assignment (PLAZA 5.0)

Genes assigned to this bin (1):
- OsR498G0100668500.01

MapMan bin: Coenzyme metabolism > chlorophyll metabolism > chlorophyll biosynthesis > Mg-protoporphyrin IX monomethylester cyclase complex > catalytic component CRD1
Identifier: 7.13.1.3.1
Parent bin: Coenzyme metabolism > chlorophyll metabolism > chlorophyll biosynthesis > Mg-protoporphyrin IX monomethylester cyclase complex
